# Toll-like receptor signaling pathway - Ornithodoros turicata (relapsing fever tick)
KEGG pathway oti04620
Organism: Ornithodoros turicata (relapsing fever tick) (Eukaryotes > Animals > other Arthropods > Chelicerates)
Projected from a reference pathway through KEGG orthologs, so not all of it need apply to this organism.
Only part of this genome's gene assignments is listed here.
Class: Organismal Systems > Immune system

[Interactions and regulation (reference wiring, genes placed by orthology)]
- 135367396 [RAC1] activates 135369691 [PIK3CA_B_D].
- 135369691 [PIK3CA_B_D] indirectly activates Akt.
- Mkk4/135368916 [MAP2K7] phosphorylates bsk.
- Dsor1 phosphorylates rl.

[Genes]
- 135369691: phosphatidylinositol-4,5-bisphosphate 3-kinase catalytic subunit alpha/beta/delta [K00922; EC 2.7.1.153]
- Dsor1 (135388654): mitogen-activated protein kinase kinase 1 [K04368; EC 2.7.12.2]
- rl (135370999): mitogen-activated protein kinase 1/3 [K04371; EC 2.7.11.24]
- 135367396: ras-related protein ced-10-like [K04392]
- Mkk4 (135392090): mitogen-activated protein kinase kinase 4 [K04430; EC 2.7.12.2]
- 135368916: mitogen-activated protein kinase kinase 7 [K04431; EC 2.7.12.2]
- bsk (135369074): mitogen-activated protein kinase 8/9/10 (c-Jun N-terminal kinase) [K04440; EC 2.7.11.24]
- 135399139: p38 MAP kinase [K04441; EC 2.7.11.24]
- Akt (135401201): RAC serine/threonine-protein kinase [K04456; EC 2.7.11.1]
